A KEGG organism pathway
Organism: Leptothermofonsia sichuanensis (Prokaryotes > Bacteria > Cyanobacteriota > Leptothermofonsia)
Derived from the reference map by orthology, which does not show that the pathway is active here.

Reactions
- Phenylpyruvate <=> L-Phenylalanine. L-Phenylalanine + 2-Oxoglutarate <=> Phenylpyruvate + L-Glutamate (R00694, EC 2.6.1.1, 2.6.1.9). Catalysed by aspartate aminotransferase: J5X98_16610; histidinol-phosphate aminotransferase: J5X98_17725.
- Phenylpyruvate => 2-Hydroxyphenylacetate. Phenylpyruvate + Oxygen <=> 2-Hydroxyphenylacetate + CO2 (R01372, EC 1.13.11.27). Catalysed by 4-hydroxyphenylpyruvate dioxygenase: hppD (J5X98_09640), hppD (J5X98_20585).
- 2-Phenylacetamide => Phenylacetic acid. 2-Phenylacetamide + H2O <=> Phenylacetic acid + Ammonia (R02540, EC 3.5.1.4). Catalysed by amidase: J5X98_06220.
- L-Phenylalanine => 2-Phenylacetamide. L-Phenylalanine + Oxygen <=> 2-Phenylacetamide + CO2 (R00698, EC 1.11.1.21). Catalysed by catalase-peroxidase: katG (J5X98_00305).

The pathway described above: Phenylalanine metabolism - Leptothermofonsia sichuanensis
KEGG pathway lsk00360
Class: Metabolism > Amino acid metabolism
